Organism: Agathobacter ruminis. Proteins placed by automatic annotation (unreviewed entries).

Member: thymidylate synthase (EC 2.1.1.45). Genes: thyA (CSX02_09935, A0A2G3E144)
  dUMP + (6R)-5,10-methylene-5,6,7,8-tetrahydrofolate = 7,8-dihydrofolate + dTMP [RHEA:12104]

Pathway: dTTP biosynthesis (pyrimidine metabolism) in Agathobacter ruminis.
